Dimethylallyl diphosphate biosynthesis in Pseudomonas putida

Class: Isoprenoid biosynthesis. Proteins placed by automatic annotation (unreviewed entries).

Sub-pathway: dimethylallyl diphosphate from (2E)-4-hydroxy-3-methylbutenyl diphosphate
Step 1 of 1: 4-hydroxy-3-methylbut-2-enyl diphosphate reductase (EC 1.17.7.4). Genes: ispH (KF715C_ch7010, A0A1L7N743)
  isopentenyl diphosphate + 2 oxidized [2Fe-2S]-[ferredoxin] + H2O = (2E)-4-hydroxy-3-methylbut-2-enyl diphosphate + 2 reduced [2Fe-2S]-[ferredoxin] + 2 H(+) [RHEA:24488]
  dimethylallyl diphosphate + 2 oxidized [2Fe-2S]-[ferredoxin] + H2O = (2E)-4-hydroxy-3-methylbut-2-enyl diphosphate + 2 reduced [2Fe-2S]-[ferredoxin] + 2 H(+) [RHEA:24825]
